Cellular respiration > oxidative phosphorylation > NADH dehydrogenase complex > non-core modules > beta subcomplex > component NDUFB3
Triticum dicoccoides, MapMan bin assignment (PLAZA 5.0)

Identifier: 2.4.1.4.2.3
Parent bin: Cellular respiration > oxidative phosphorylation > NADH dehydrogenase complex > non-core modules > beta subcomplex

Genes assigned to this bin (2):
- TRIDC6AG030120
- TRIDC6BG016310
